Homologous recombination - Saccharopolyspora sp. ASAGF58
KEGG pathway sacg03440
Organism: Saccharopolyspora sp. ASAGF58 (Prokaryotes > Bacteria > Actinomycetota > Saccharopolyspora)
The steps and any description are KEGG's general ones. This genome's genes are matched to them by orthology.
Class: Genetic Information Processing > Replication and repair

Genes
* FDZ84_11115: single-stranded DNA-binding protein [K03111]
* ssb (FDZ84_18380): single-stranded DNA-binding protein [K03111]
* recF (FDZ84_11930): DNA replication/repair protein RecF [K03629]
* recO (FDZ84_19400): DNA repair protein RecO [K03584]
* recR (FDZ84_13170): recombination protein RecR [K06187]
* recA (FDZ84_21075): recombinase RecA [K03553]
* polA (FDZ84_22430): DNA polymerase I [K02335; EC 2.7.7.7]
* ruvA (FDZ84_03000): Holliday junction branch migration protein RuvA [K03550]
* ruvB (FDZ84_02995): Holliday junction branch migration DNA helicase RuvB [K03551; EC 5.6.2.4]
* ruvC (FDZ84_03005): crossover junction endodeoxyribonuclease RuvC [K01159; EC 3.1.21.10]
* recG (FDZ84_05585): ATP-dependent DNA helicase RecG [K03655; EC 5.6.2.4]
* FDZ84_25830: ATP-dependent RecD-like DNA helicase [K03581; EC 3.1.11.5]
* dnaE (FDZ84_07440): DNA polymerase III subunit alpha [K02337; EC 2.7.7.7]
* FDZ84_11920: DNA polymerase III subunit beta [K02338; EC 2.7.7.7]
* FDZ84_13155: DNA polymerase III subunit gamma and tau [K02343; EC 2.7.7.7]
* FDZ84_19000: DNA polymerase III subunit delta [K02340; EC 2.7.7.7]
* FDZ84_13725: DNA polymerase III subunit delta' [K02341; EC 2.7.7.7]
* FDZ84_20855: DEDD exonuclease domain-containing protein [K02342; EC 2.7.7.7]
* FDZ84_28425: 3'-5' exonuclease [K02342; EC 2.7.7.7]
* FDZ84_29480: 3'-5' exonuclease [K02342; EC 2.7.7.7]
* FDZ84_02570: primosomal protein N' [K04066; EC 5.6.2.4]
